Organism: Salvia bowleyana
Source: MapMan bin assignment (PLAZA 5.0)

Genes assigned to this bin (1):
- SalBow1G5472

MapMan bin: Photosynthesis > photophosphorylation > chlororespiration > NADH dehydrogenase-like (NDH) complex > membrane subcomplex M > component NdhF
Identifier: 1.1.8.1.1.6
Parent bin: Photosynthesis > photophosphorylation > chlororespiration > NADH dehydrogenase-like (NDH) complex > membrane subcomplex M
